# Folate biosynthesis - Iocasia frigidifontis
KEGG pathway ifn00790
Organism: Iocasia frigidifontis (Prokaryotes > Bacteria > Clostridia > Iocasia)
The steps and any description are KEGG's general ones. This genome's genes are matched to them by orthology.
Class: Metabolism > Metabolism of cofactors and vitamins

[Tetrahydrofolate biosynthesis, GTP => THF (module M00126, complete in this genome)]
(1) GTP => Formamidopyrimidine nucleoside triphosphate. GTP + H2O <=> Formamidopyrimidine nucleoside triphosphate (R00428, EC 3.5.4.16). Catalysed by GTP cyclohydrolase IA: folE (GM661_06900).
(2) Formamidopyrimidine nucleoside triphosphate => 2,5-Diaminopyrimidine nucleoside triphosphate. Formamidopyrimidine nucleoside triphosphate + H2O <=> 2,5-Diaminopyrimidine nucleoside triphosphate + Formate (R05046, EC 3.5.4.16). Catalysed by GTP cyclohydrolase IA: folE.
(3) 2,5-Diaminopyrimidine nucleoside triphosphate <=> 2,5-Diamino-6-(5'-triphosphoryl-3',4'-trihydroxy-2'-oxopentyl)-amino-4-oxopyrimidine (R05048, EC 3.5.4.16). Catalysed by GTP cyclohydrolase IA: folE.
(4) 2,5-Diamino-6-(5'-triphosphoryl-3',4'-trihydroxy-2'-oxopentyl)-amino-4-oxopyrimidine => 7,8-Dihydroneopterin 3'-triphosphate. 7,8-Dihydroneopterin 3'-triphosphate + H2O <=> 2,5-Diamino-6-(5'-triphosphoryl-3',4'-trihydroxy-2'-oxopentyl)-amino-4-oxopyrimidine (R04639, EC 3.5.4.16). Catalysed by GTP cyclohydrolase IA: folE.
(5) 7,8-Dihydroneopterin 3'-triphosphate => Dihydroneopterin phosphate. Reaction R04638. No gene is listed for this step.
(6) Dihydroneopterin phosphate => 7,8-Dihydroneopterin. Reaction R04621. No gene is listed for this step.
Alternative to steps 5-6: 7,8-Dihydroneopterin 3'-triphosphate => 7,8-Dihydroneopterin. 7,8-Dihydroneopterin 3'-triphosphate + 3 H2O <=> 7,8-Dihydroneopterin + 3 Orthophosphate (R04620, EC 3.1.3.1). Catalysed by alkaline phosphatase: GM661_16730.
(7) 7,8-Dihydroneopterin => 6-(Hydroxymethyl)-7,8-dihydropterin. 7,8-Dihydroneopterin <=> Glycolaldehyde + 6-(Hydroxymethyl)-7,8-dihydropterin (R03504, EC 4.1.2.25). Catalysed by 7,8-dihydroneopterin aldolase/epimerase/oxygenase: folB (GM661_06910).
(8) 6-(Hydroxymethyl)-7,8-dihydropterin => 6-Hydroxymethyl-7,8-dihydropterin diphosphate. ATP + 6-(Hydroxymethyl)-7,8-dihydropterin <=> AMP + 6-Hydroxymethyl-7,8-dihydropterin diphosphate (R03503, EC 2.7.6.3). Catalysed by 2-amino-4-hydroxy-6-hydroxymethyldihydropteridine diphosphokinase: folK (GM661_06915).
(9) From the product of step 7: 6-(Hydroxymethyl)-7,8-dihydropterin => Dihydropteroate. 6-(Hydroxymethyl)-7,8-dihydropterin + 4-Aminobenzoate <=> Dihydropteroate + H2O (R03066, EC 2.5.1.15). Catalysed by dihydropteroate synthase: folP (GM661_06905).
(10) From the product of step 8: 6-Hydroxymethyl-7,8-dihydropterin diphosphate => Dihydropteroate. 6-Hydroxymethyl-7,8-dihydropterin diphosphate + 4-Aminobenzoate <=> Diphosphate + Dihydropteroate (R03067, EC 2.5.1.15). Catalysed by dihydropteroate synthase: folP.
(11) Dihydropteroate => Dihydrofolate. ATP + Dihydropteroate + L-Glutamate <=> ADP + Orthophosphate + Dihydrofolate (R02237, EC 6.3.2.12, 6.3.2.17). Catalysed by dihydrofolate synthase / folylpolyglutamate synthase: GM661_04245.
(12) Dihydrofolate <=> Tetrahydrofolate. Tetrahydrofolate + NAD+ <=> Dihydrofolate + NADH + H+ (R00936, EC 1.5.1.3). Catalysed by dihydrofolate reductase: GM661_06920. Alternatively: Tetrahydrofolate + NADP+ <=> Dihydrofolate + NADPH + H+ (R00939, EC 1.5.1.3). Catalysed by dihydrofolate reductase: GM661_06920.

[Molybdenum cofactor biosynthesis, GTP => molybdenum cofactor (module M00880, partly present)]
(1) GTP => (8S)-3',8-Cyclo-7,8-dihydroguanosine 5'-triphosphate. GTP + S-Adenosyl-L-methionine + Reduced acceptor <=> (8S)-3',8-Cyclo-7,8-dihydroguanosine 5'-triphosphate + 5'-Deoxyadenosine + L-Methionine + Acceptor (R09394, EC 4.1.99.22). Catalysed by GTP 3',8-cyclase: moaA (GM661_13455).
(2) (8S)-3',8-Cyclo-7,8-dihydroguanosine 5'-triphosphate => Precursor Z. (8S)-3',8-Cyclo-7,8-dihydroguanosine 5'-triphosphate + H2O <=> Precursor Z + Diphosphate (R11372, EC 4.6.1.17). Catalysed by cyclic pyranopterin monophosphate synthase: moaC (GM661_13450).
(3) Precursor Z => Molybdopterin. Reaction R09395. No gene is listed for this step.
(4) Molybdopterin => Adenylated molybdopterin. ATP + Molybdopterin <=> Diphosphate + Adenylated molybdopterin (R09726, EC 2.7.7.75). Catalysed by molybdopterin adenylyltransferase: GM661_13445.
(5) Adenylated molybdopterin => Molybdoenzyme molybdenum cofactor. Adenylated molybdopterin + Molybdate <=> Molybdoenzyme molybdenum cofactor + AMP + H2O (R09735, EC 2.10.1.1). Catalysed by molybdopterin molybdotransferase: GM661_13460, GM661_13465.

[Further reactions]
GTP => 2,5-Diamino-6-(5-phospho-D-ribosylamino)pyrimidin-4(3H)-one. GTP + 4 H2O <=> Formate + 2,5-Diamino-6-(5-phospho-D-ribosylamino)pyrimidin-4(3H)-one + 2 Orthophosphate (R00425, EC 3.5.4.25). Catalysed by 3,4-dihydroxy 2-butanone 4-phosphate synthase / GTP cyclohydrolase II: GM661_01210.
7-Cyano-7-carbaguanine => 7-Aminomethyl-7-carbaguanine. 7-Aminomethyl-7-carbaguanine + 2 NADP+ <=> 7-Cyano-7-carbaguanine + 2 NADPH + 2 H+ (R07605, EC 1.7.1.13). Catalysed by 7-cyano-7-deazaguanine reductase: GM661_11045.
7,8-Dihydroneopterin => 7,8-Dihydroxanthopterin. 7,8-Dihydroneopterin + Oxygen <=> 7,8-Dihydroxanthopterin + Formate + Glycolaldehyde (R11037, EC 1.13.11.81). Catalysed by 7,8-dihydroneopterin aldolase/epimerase/oxygenase: folB.
7,8-Dihydroneopterin <=> 7,8-Dihydromonapterin (R11073, EC 5.1.99.8). Catalysed by 7,8-dihydroneopterin aldolase/epimerase/oxygenase: folB.
4-(beta-D-Ribofuranosyl)aniline 5'-phosphate + 6-Hydroxymethyl-7,8-dihydropterin diphosphate => N-[(7,8-Dihydropterin-6-yl)methyl]-4-(beta-D-ribofuranosyl)aniline 5'-phosphate. 6-Hydroxymethyl-7,8-dihydropterin diphosphate + 4-(beta-D-Ribofuranosyl)aniline 5'-phosphate <=> N-[(7,8-Dihydropterin-6-yl)methyl]-4-(beta-D-ribofuranosyl)aniline 5'-phosphate + Diphosphate (R10339, EC 2.5.1.105). Catalysed by 7,8-dihydropterin-6-yl-methyl-4-(beta-D-ribofuranosyl)aminobenzene 5'-phosphate synthase: GM661_14915.
Dihydrofolate <=> Folate. Dihydrofolate + NAD+ <=> Folate + NADH + H+ (R02235, EC 1.5.1.3). Catalysed by dihydrofolate reductase: GM661_06920.
Folate => Tetrahydrofolate. Tetrahydrofolate + 2 NAD+ <=> Folate + 2 NADH + 2 H+ (R00937, EC 1.5.1.3). Catalysed by dihydrofolate reductase: GM661_06920.
Tetrahydrofolate <=> THF-L-glutamate. ATP + Tetrahydrofolate + L-Glutamate <=> ADP + Orthophosphate + THF-L-glutamate (R00942, EC 6.3.2.17). Catalysed by dihydrofolate synthase / folylpolyglutamate synthase: GM661_04245.
Folate => Tetrahydrofolate. Tetrahydrofolate + 2 NADP+ <=> Folate + 2 NADPH + 2 H+ (R00940, EC 1.5.1.3). Catalysed by dihydrofolate reductase: GM661_06920.
Dihydrofolate <=> Folate. Dihydrofolate + NADP+ <=> Folate + NADPH + H+ (R02236, EC 1.5.1.3). Catalysed by dihydrofolate reductase: GM661_06920.
7,8-Dihydrobiopterin => Tetrahydrobiopterin. Tetrahydrobiopterin + NADP+ <=> 7,8-Dihydrobiopterin + NADPH + H+ (R11765, EC 1.5.1.3). Catalysed by dihydrofolate reductase: GM661_06920.
THF-polyglutamate <=> THF-polyglutamate. ATP + THF-polyglutamate(n) + L-Glutamate <=> ADP + Orthophosphate + THF-polyglutamate(n+1) (R04241, EC 6.3.2.17). Catalysed by dihydrofolate synthase / folylpolyglutamate synthase: GM661_04245.

[Modules complete in this genome]
Tetrahydrofolate biosynthesis, GTP => THF (M00126)
